volatile benzenoid biosynthesis I (ester formation)

Organism: Eutrema salsugineum
Source: EsalsugineumCyc enzyme list, placed on PMN pathways by enzyme name (computationally predicted pathway/genome database)

Identifier: PWY-4203
Pathway class: Volatile Benzenoid Biosynthesis
Evidence in the reference record: author statement, experimental
References: PMID 15326281, 12732318, 9489012, 14617060, 12226525

Summary (from the reference record of this pathway):
General information: A broad variety of volatile ester compounds have been found to constitute components of complex cocktails in numerous plants emitted to serve in both reproductive and vegetative processes. More than 1.000 low-molecular-weight organic compounds have been identified to date [PMID 15326281], most of them components of floral scents. The flower volatiles function as pollinator attractants but may also be involved in defense mechanism, such as airborne signals to attract natural predators of herbivores [PMID 12732318], to directly repel herbivores or to activate defense-related genes in neighboring plants or healthy tissue in infected plants. Methylbenzoate, methylsalicylate, benzylbenzoate and benzylacetate are found and investigated in floral scents of Clarkia breweri and Arabidopsis thaliana. Together with cinnamoic esters, terpenoids, fatty acid derivatives, C5-branched compounds, and various nitrogen and sulfur containing compounds [PMID 15326281] benzenoid esters form the core of physiologically active volatiles in plants. Certain volatiles such as methylsalicylate and methyl jasmonate (jasmonic acid biosynthesis) are also thought to be involved in cell-to-cell signaling. Special information: The acetyl CoA:acetyl alcohol acetyltransferase (BEAT) catalyzes the formation of benzylacetate in Clarkia breweri which represents 20 to 40% of the total scent output of this plant. Two other major volatiles benzylbenzoate and methylsalicylate account for 5% each of the scent [PMID 9489012]. In Arabidopsis thaliana the emission of methylsalicylate and methylbenzoate has been observed as a response to biotic and abiotic stress. The enzyme(s) catalyzing those reactions SAMT (salicylic acid methyltransferase) and BAMT (benzoic acid methyltransferase) - together with the THeobromine synthase termed as SABATH family - represent a structural related group with no significant sequence similarity to other methyltransferases. The Arabidopsis thaliana gene AtBSMT1 and its ortholog in Arabidopsis lyrata (AlBSMT1) can use both substrates (salicylic acid, benzoic acid) but express different substrate affinities [PMID 14617060]. Benzoyl-coenzyme A (CoA):benzyl alcohol benzoyl transferase (BEBT) identified from Clarkia breweri catalyzes the formation of benzylbenzoate (a major volatile) with a broader substrate specificity towards other alcohols and acetyl CoAs. Interestingly, the most similar protein to BEBT found in Arabidopsis does not accept benzoyl CoA but catalyzes the formation of cis-3-hexen-1-yl acetate, another green-leaf volatile using acetyl CoA as substrate [PMID 12226525].

Reactions in order:
1. benzyl alcohol + acetyl-CoA => benzyl acetate + coenzyme A (EC 2.3.1.224; RXN-6762)
   no enzyme is linked to this step in the database
2. benzyl alcohol + benzoyl-CoA => benzyl benzoate + coenzyme A (EC 2.3.1.196; RXN-6724)
   no enzyme is linked to this step in the database
3. S-adenosyl-L-methionine + salicylate => methylsalicylate + S-adenosyl-L-homocysteine (EC 2.1.1.274; RXN-6723)
   enzyme: salicylate 1-O-methyltransferase, encoded by THHALV10003359M.G, THHALV10022292M.G, THHALV10003351M.G, THHALV10003363M.G, THHALV10003423M.G, THHALV10003235M.G, THHALV10025501M.G, THHALV10014902M.G, THHALV10013754M.G, THHALV10010461M.G, THHALV10011108M.G, THHALV10010466M.G, THHALV10010468M.G, THHALV10011047M.G, THHALV10010465M.G
4. S-adenosyl-L-methionine + benzoate => methyl benzoate + S-adenosyl-L-homocysteine (EC 2.1.1.273; RXN-6722)
   enzyme: S-adenosyl-L-methionine:benzoic acid carboxymethyltransferase, encoded by THHALV10003359M.G, THHALV10022292M.G, THHALV10003351M.G, THHALV10003363M.G, THHALV10003423M.G, THHALV10003235M.G, THHALV10014902M.G, THHALV10013754M.G, THHALV10010461M.G, THHALV10011108M.G, THHALV10010466M.G, THHALV10010468M.G, THHALV10011047M.G, THHALV10010465M.G

Genes (15): THHALV10003359M.G, THHALV10022292M.G, THHALV10003351M.G, THHALV10003363M.G, THHALV10003423M.G, THHALV10003235M.G, THHALV10025501M.G, THHALV10014902M.G, THHALV10013754M.G, THHALV10010461M.G, THHALV10011108M.G, THHALV10010466M.G, THHALV10010468M.G, THHALV10011047M.G, THHALV10010465M.G
